16bestgem Fistulifera solaris: 6-hydroxymethyl-dihydropterin diphosphate biosynthesis IV (Plasmodium)
Organism: Fistulifera solaris
3 reactions and 8 genes.

reaction | equation | compartment | EC | gene rule | PMID
GTP-CYCLOHYDRO-I-RXN: GTP cyclohydrolase I | GTP + H2O → H+ + 7,8-dihydroneopterin 3'-triphosphate + formate | cytosol | - | (FisN_25Hh164 and FisN_25Lh164) or (FisN_11Hh040 and FisN_11Lh040) | -
RXN-18377 | 7,8-dihydroneopterin 3'-triphosphate → 6-(hydroxymethyl)-7,8-dihydropterin + glycolaldehyde triphosphate | cytosol | - | FisN_1Lh085 and FisN_1Hh085 | -
H2PTERIDINEPYROPHOSPHOKIN-RXN: 2-amino-4-hydroxy-6- hydroxymethyldihydropteridine diphosphokinase / dihydropteroate synthase | 6-(hydroxymethyl)-7,8-dihydropterin + ATP → H+ + (7,8-dihydropterin-6-yl)methyl diphosphate + AMP | cytosol | - | FisN_31Lh092 and FisN_31Hh092 | -

Genes: FisN_25Hh164, FisN_25Lh164, FisN_11Hh040, FisN_11Lh040, FisN_31Lh092, FisN_31Hh092, FisN_1Lh085, FisN_1Hh085